Protein modification > lipidation > glycophosphatidylinositol (GPI) anchor addition > GPI pre-assembly > phosphoethanolamine transferase-II (PIG-F)
Solanum lycopersicum, MapMan bin assignment (PLAZA 5.0)

Identifier: 18.3.4.1.7
Parent bin: Protein modification > lipidation > glycophosphatidylinositol (GPI) anchor addition > GPI pre-assembly

Genes assigned to this bin (2):
- Solyc03g117650.4
- LOC101255565 (uncharacterized LOC101255565)
